Xylan degradation in Micromonospora endolithica

Class: Glycan degradation. Proteins placed by automatic annotation (unreviewed entries).

Other members. Genes: D7223_08250 (A0A3A9ZPQ7)
